L-proline biosynthesis in Allorhodopirellula heiligendammensis

Class: Amino-acid biosynthesis. Proteins placed by automatic annotation (unreviewed entries).

Sub-pathway: L-glutamate 5-semialdehyde from L-glutamate
Step 1 of 2: glutamate 5-kinase (EC 2.7.2.11). Genes: proB (Poly21_39360, A0A5C6BWR7)
  L-glutamate + ATP = L-glutamyl 5-phosphate + ADP [RHEA:14877]
Step 2 of 2: glutamate-5-semialdehyde dehydrogenase (EC 1.2.1.41). Genes: proA (Poly21_29410, A0A5C6BYP1)
  L-glutamate 5-semialdehyde + phosphate + NADP(+) = L-glutamyl 5-phosphate + NADPH + H(+) [RHEA:19541]

Sub-pathway: L-proline from L-glutamate 5-semialdehyde
Step 1 of 1: pyrroline-5-carboxylate reductase (EC 1.5.1.2). Genes: proC (Poly21_51300, A0A5C6BF88)
  L-proline + NADP(+) = (S)-1-pyrroline-5-carboxylate + NADPH + 2 H(+) [RHEA:14109]
  L-proline + NAD(+) = (S)-1-pyrroline-5-carboxylate + NADH + 2 H(+) [RHEA:14105]
